FAD biosynthesis in Helicobacter cholecystus

Class: Cofactor biosynthesis. Proteins placed by automatic annotation (unreviewed entries).

Sub-pathway: FAD from FMN
Step 1 of 1: FAD synthase (EC 2.7.7.2); riboflavin kinase (EC 2.7.1.26). Genes: CQA62_02195 (A0A3D8IY50)
  FMN + ATP + H(+) = FAD + diphosphate [RHEA:17237]
  riboflavin + ATP = FMN + ADP + H(+) [RHEA:14357]
